# Xylene degradation - Lactobacillus kefiranofaciens subsp. kefiranofaciens
KEGG pathway lke00622
Organism: Lactobacillus kefiranofaciens subsp. kefiranofaciens (Prokaryotes > Bacteria > Bacilli > Lactobacillus)
Projected from a reference pathway through KEGG orthologs, so not all of it need apply to this organism.
Class: Metabolism > Xenobiotics biodegradation and metabolism

Reactions:
4-Methylbenzyl alcohol => p-Tolualdehyde. 4-Methylbenzyl alcohol + NAD+ <=> p-Tolualdehyde + NADH + H+ (R05282, EC 1.1.1.90). Catalysed by aryl-alcohol dehydrogenase: adhC (WANG_0781).
2-Methylbenzyl alcohol => 2-Methylbenzaldehyde. 2-Methylbenzyl alcohol + NAD+ <=> 2-Methylbenzaldehyde + NADH + H+ (R05348, EC 1.1.1.90). Catalysed by aryl-alcohol dehydrogenase: adhC.
3-Methylbenzyl alcohol => 3-Methylbenzaldehyde. 3-Methylbenzyl alcohol + NAD+ <=> 3-Methylbenzaldehyde + NADH + H+ (R05347, EC 1.1.1.90). Catalysed by aryl-alcohol dehydrogenase: adhC.
2-Hydroxy-5-methyl-cis,cis-muconate <=> 2-Oxo-5-methyl-cis-muconate (R05389, EC 5.3.2.6). Catalysed by 4-oxalocrotonate tautomerase: WANG_0371.
